2-deoxy-D-ribose 1-phosphate degradation in Kumtagia ephedrae

Class: Carbohydrate degradation. Proteins placed by automatic annotation (unreviewed entries).

Sub-pathway: D-glyceraldehyde 3-phosphate and acetaldehyde from 2-deoxy-alpha-D-ribose 1-phosphate
Step 2 of 2: deoxyribose-phosphate aldolase (EC 4.1.2.4). Genes: deoC (C7I84_08900, A0A2P7SGV1)
  2-deoxy-D-ribose 5-phosphate = D-glyceraldehyde 3-phosphate + acetaldehyde [RHEA:12821]
